Glycerolipid metabolism in Streptococcus vaginalis
Subsystem of 2748301.3 (emmamglass/ProbioticsAndWomensHealth), a genome-scale metabolic model of Streptococcus vaginalis. It holds 9 reactions and 11 genes.
The model file names no subsystems; reactions are grouped by the subsystem or pathway that their identifiers have in BiGG, VMH, KEGG or MetaCyc, so a group may be only a fragment of its pathway.
Identifiers like sang:SAIN_1200 are KEGG genes, often of other species, which seem to stand in for this genome's matching genes.

1. Phosphatidylglycerol:Membrane-Derived-Oligosaccharide-D-Glucose Glycerophosphotransferase, EC 2.7.8.20
   Phosphatidylglycerol + Diglucosyl-diacylglycerol ⇌ Glycerophosphoglycoglycerolipid + 1,2-Diacyl-sn-glycerol  (cytosol)
   Genes: sang:SAIN_1200 or hay:C3V42_05620

2. UDPglucose:1,2-diacylglycerol 3-D-glucosyltransferase, EC 2.4.1.157, 2.4.1.336
   UDP-glucose + 1,2-Diacyl-sn-glycerol ⇌ Glcbeta1->3acyl2Gro + UDP  (cytosol)
   Genes: mpz:Marpi_0366

3. Acyl-Coa:1,2-Diacyl-Sn-Glycerol O-Acyltransferase, EC 2.3.1.20
   Triglyceride + CoA ⇌ Acyl-CoA + 1,2-Diacyl-sn-glycerol  (cytosol)
   Genes: cgy:CGLY_07310

4. ATP:1,2-diacylglycerol 3-phosphotransferase, EC 2.7.1.107
   ATP + 1,2-Diacyl-sn-glycerol ⇌ 1,2-diacyl-sn-glycerol 3-phosphate + ADP + H+  (cytosol)
   Genes: apr:Apre_0330 or sans:DK43_05815

5. Digalactosyl-diacylglycerol galactohydrolase, EC 3.2.1.22
   2,3-Di-O-acyl-1-O-(6-O-alpha-D-galactosyl-beta-D-galactosyl)-D- glycerol + H2O ⇌ MGDG + alpha-D-Galactose  (cytosol)
   Genes: ssa:SSA_1002

6. Glycerol:Nad+ 2-Oxidoreductase, EC 1.1.1.6
   Glycerol + NAD ⇌ Glycerone + NADH + H+  (cytosol)
   Genes: spei:EHW89_06150

7. ATP:glycerone phosphotransferase, EC 2.7.1.29
   ATP + Glycerone ⇌ ADP + H+ + Glycerone-phosphate  (cytosol)
   Genes: llc:LACR_0250

8. ATP:glycerol 3-phosphotransferase, EC 2.7.1.30
   ATP + Glycerol ⇌ ADP + H+ + Glycerol-3-phosphate  (cytosol)
   Genes: spei:EHW89_08165

9. Sn-Glycerol-3-Phosphate Phosphohydrolase, EC 3.1.3.21
   Glycerol-3-phosphate + H2O → Glycerol + Phosphate  (cytosol)
   Genes: vig:BKP57_15180